A KEGG organism pathway
Organism: Termitidicoccus mucosus (Prokaryotes > Bacteria > Verrucomicrobiota > Termitidicoccus)
Genes are placed on KEGG's reference pathway by orthology. The organism may not use every step.

Reaction sequence 1
Step 1: Acetyl-[acyl-carrier protein] + Malonyl-[acyl-carrier protein] => Acetoacetyl-[acp]. Acetyl-[acyl-carrier protein] + Malonyl-[acyl-carrier protein] <=> Acetoacetyl-[acp] + CO2 + Acyl-carrier protein (R04355, EC 2.3.1.179, 2.3.1.41). Catalysed by 3-oxoacyl-[acyl-carrier-protein] synthase I: OH491_10020, OH491_12490, OH491_13250; 3-oxoacyl-[acyl-carrier-protein] synthase II: OH491_13410, OH491_25415.
Step 2: Acetoacetyl-[acp] <=> (3R)-3-Hydroxybutanoyl-[acyl-carrier protein]. (3R)-3-Hydroxybutanoyl-[acyl-carrier protein] + NADP+ <=> Acetoacetyl-[acp] + NADPH + H+ (R04533, EC 1.1.1.100). Catalysed by 3-oxoacyl-[acyl-carrier protein] reductase: OH491_03415, fabG (OH491_13420), fabG (OH491_21375), OH491_22270, OH491_23340, OH491_27310.
Step 3: (3R)-3-Hydroxybutanoyl-[acyl-carrier protein] <=> But-2-enoyl-[acyl-carrier protein]. (3R)-3-Hydroxybutanoyl-[acyl-carrier protein] <=> But-2-enoyl-[acyl-carrier protein] + H2O (R04428, EC 4.2.1.59). Catalysed by 3-hydroxyacyl-[acyl-carrier-protein] dehydratase: OH491_04950; UDP-3-O-[3-hydroxymyristoyl] N-acetylglucosamine deacetylase / 3-hydroxyacyl-[acyl-carrier-protein] dehydratase: OH491_27235.
Step 4: But-2-enoyl-[acyl-carrier protein] <=> Butyryl-[acp]. Butyryl-[acp] + NAD+ <=> But-2-enoyl-[acyl-carrier protein] + NADH + H+ (R04429, EC 1.3.1.9). Catalysed by enoyl-[acyl-carrier protein] reductase I: OH491_04945; enoyl-[acyl-carrier protein] reductase / trans-2-enoyl-CoA reductase (NAD+): OH491_00885. Alternatively: Butyryl-[acp] + NADP+ <=> But-2-enoyl-[acyl-carrier protein] + NADPH + H+ (R04430, EC 1.3.1.10). Catalysed by enoyl-[acyl-carrier protein] reductase I: OH491_04945.
Step 5: Butyryl-[acp] + Malonyl-[acyl-carrier protein] => 3-Oxohexanoyl-[acp]. Butyryl-[acp] + Malonyl-[acyl-carrier protein] <=> 3-Oxohexanoyl-[acp] + CO2 + Acyl-carrier protein (R04952, EC 2.3.1.179, 2.3.1.41). Catalysed by 3-oxoacyl-[acyl-carrier-protein] synthase I: OH491_10020, OH491_12490, OH491_13250; 3-oxoacyl-[acyl-carrier-protein] synthase II: OH491_13410, OH491_25415.
Step 6: 3-Oxohexanoyl-[acp] <=> (3R)-3-Hydroxyhexanoyl-[acyl-carrier protein]. (3R)-3-Hydroxyhexanoyl-[acyl-carrier protein] + NADP+ <=> 3-Oxohexanoyl-[acp] + NADPH + H+ (R04953, EC 1.1.1.100). Catalysed by 3-oxoacyl-[acyl-carrier protein] reductase: OH491_03415, fabG, OH491_22270, OH491_23340, OH491_27310.
Step 7: (3R)-3-Hydroxyhexanoyl-[acyl-carrier protein] <=> trans-Hex-2-enoyl-[acp]. (3R)-3-Hydroxyhexanoyl-[acyl-carrier protein] <=> trans-Hex-2-enoyl-[acp] + H2O (R04954, EC 4.2.1.59). Catalysed by 3-hydroxyacyl-[acyl-carrier-protein] dehydratase: OH491_04950; UDP-3-O-[3-hydroxymyristoyl] N-acetylglucosamine deacetylase / 3-hydroxyacyl-[acyl-carrier-protein] dehydratase: OH491_27235.
Step 8: trans-Hex-2-enoyl-[acp] <=> Hexanoyl-[acp]. Hexanoyl-[acp] + NAD+ <=> trans-Hex-2-enoyl-[acp] + NADH + H+ (R04955, EC 1.3.1.9). Catalysed by enoyl-[acyl-carrier protein] reductase I: OH491_04945; enoyl-[acyl-carrier protein] reductase / trans-2-enoyl-CoA reductase (NAD+): OH491_00885. Alternatively: Hexanoyl-[acp] + NADP+ <=> trans-Hex-2-enoyl-[acp] + NADPH + H+ (R04956, EC 1.3.1.10). Catalysed by enoyl-[acyl-carrier protein] reductase I: OH491_04945.
Step 9: Hexanoyl-[acp] + Malonyl-[acyl-carrier protein] => 3-Oxooctanoyl-[acp]. Hexanoyl-[acp] + Malonyl-[acyl-carrier protein] <=> 3-Oxooctanoyl-[acp] + CO2 + Acyl-carrier protein (R04957, EC 2.3.1.179, 2.3.1.41). Catalysed by 3-oxoacyl-[acyl-carrier-protein] synthase I: OH491_10020, OH491_12490, OH491_13250; 3-oxoacyl-[acyl-carrier-protein] synthase II: OH491_13410, OH491_25415.
Step 10: 3-Oxooctanoyl-[acp] <=> (3R)-3-Hydroxyoctanoyl-[acyl-carrier protein]. (3R)-3-Hydroxyoctanoyl-[acyl-carrier protein] + NADP+ <=> 3-Oxooctanoyl-[acp] + NADPH + H+ (R04536, EC 1.1.1.100). Catalysed by 3-oxoacyl-[acyl-carrier protein] reductase: OH491_03415, fabG, OH491_22270, OH491_23340, OH491_27310.
Step 11: (3R)-3-Hydroxyoctanoyl-[acyl-carrier protein] <=> trans-Oct-2-enoyl-[acp]. (3R)-3-Hydroxyoctanoyl-[acyl-carrier protein] <=> trans-Oct-2-enoyl-[acp] + H2O (R04537, EC 4.2.1.59). Catalysed by 3-hydroxyacyl-[acyl-carrier-protein] dehydratase: OH491_04950; UDP-3-O-[3-hydroxymyristoyl] N-acetylglucosamine deacetylase / 3-hydroxyacyl-[acyl-carrier-protein] dehydratase: OH491_27235.
Step 12: trans-Oct-2-enoyl-[acp] <=> Octanoyl-[acp]. Octanoyl-[acp] + NAD+ <=> trans-Oct-2-enoyl-[acp] + NADH + H+ (R04958, EC 1.3.1.9). Catalysed by enoyl-[acyl-carrier protein] reductase I: OH491_04945; enoyl-[acyl-carrier protein] reductase / trans-2-enoyl-CoA reductase (NAD+): OH491_00885. Alternatively: Octanoyl-[acp] + NADP+ <=> trans-Oct-2-enoyl-[acp] + NADPH + H+ (R04959, EC 1.3.1.10). Catalysed by enoyl-[acyl-carrier protein] reductase I: OH491_04945.
Step 13: Octanoyl-[acp] + Malonyl-[acyl-carrier protein] => 3-Oxodecanoyl-[acp]. Octanoyl-[acp] + Malonyl-[acyl-carrier protein] <=> 3-Oxodecanoyl-[acp] + CO2 + Acyl-carrier protein (R04960, EC 2.3.1.179, 2.3.1.41). Catalysed by 3-oxoacyl-[acyl-carrier-protein] synthase I: OH491_10020, OH491_12490, OH491_13250; 3-oxoacyl-[acyl-carrier-protein] synthase II: OH491_13410, OH491_25415.
Step 14: 3-Oxodecanoyl-[acp] <=> (3R)-3-Hydroxydecanoyl-[acyl-carrier protein]. (3R)-3-Hydroxydecanoyl-[acyl-carrier protein] + NADP+ <=> 3-Oxodecanoyl-[acp] + NADPH (R04534, EC 1.1.1.100). Catalysed by 3-oxoacyl-[acyl-carrier protein] reductase: OH491_03415, fabG, OH491_22270, OH491_23340, OH491_27310.
Step 15: (3R)-3-Hydroxydecanoyl-[acyl-carrier protein] <=> trans-Dec-2-enoyl-[acp]. (3R)-3-Hydroxydecanoyl-[acyl-carrier protein] <=> trans-Dec-2-enoyl-[acp] + H2O (R04535, EC 4.2.1.59). Catalysed by 3-hydroxyacyl-[acyl-carrier-protein] dehydratase: OH491_04950; UDP-3-O-[3-hydroxymyristoyl] N-acetylglucosamine deacetylase / 3-hydroxyacyl-[acyl-carrier-protein] dehydratase: OH491_27235.
Step 16: trans-Dec-2-enoyl-[acp] <=> Decanoyl-[acp]. Decanoyl-[acp] + NAD+ <=> trans-Dec-2-enoyl-[acp] + NADH + H+ (R04961, EC 1.3.1.9). Catalysed by enoyl-[acyl-carrier protein] reductase I: OH491_04945; enoyl-[acyl-carrier protein] reductase / trans-2-enoyl-CoA reductase (NAD+): OH491_00885. Alternatively: Decanoyl-[acp] + NADP+ <=> trans-Dec-2-enoyl-[acp] + NADPH + H+ (R04962, EC 1.3.1.10). Catalysed by enoyl-[acyl-carrier protein] reductase I: OH491_04945.
Step 17: Decanoyl-[acp] + Malonyl-[acyl-carrier protein] => 3-Oxododecanoyl-[acp]. Decanoyl-[acp] + Malonyl-[acyl-carrier protein] <=> 3-Oxododecanoyl-[acp] + CO2 + Acyl-carrier protein (R04963, EC 2.3.1.179, 2.3.1.41). Catalysed by 3-oxoacyl-[acyl-carrier-protein] synthase I: OH491_10020, OH491_12490, OH491_13250; 3-oxoacyl-[acyl-carrier-protein] synthase II: OH491_13410, OH491_25415.
Step 18: 3-Oxododecanoyl-[acp] <=> (3R)-3-Hydroxydodecanoyl-[acyl-carrier protein]. (3R)-3-Hydroxydodecanoyl-[acyl-carrier protein] + NADP+ <=> 3-Oxododecanoyl-[acp] + NADPH + H+ (R04964, EC 1.1.1.100). Catalysed by 3-oxoacyl-[acyl-carrier protein] reductase: OH491_03415, fabG, OH491_22270, OH491_23340, OH491_27310.
Step 19: (3R)-3-Hydroxydodecanoyl-[acyl-carrier protein] <=> trans-Dodec-2-enoyl-[acp]. (3R)-3-Hydroxydodecanoyl-[acyl-carrier protein] <=> trans-Dodec-2-enoyl-[acp] + H2O (R04965, EC 4.2.1.59). Catalysed by 3-hydroxyacyl-[acyl-carrier-protein] dehydratase: OH491_04950; UDP-3-O-[3-hydroxymyristoyl] N-acetylglucosamine deacetylase / 3-hydroxyacyl-[acyl-carrier-protein] dehydratase: OH491_27235.
Step 20: trans-Dodec-2-enoyl-[acp] <=> Dodecanoyl-[acyl-carrier protein]. Dodecanoyl-[acyl-carrier protein] + NAD+ <=> trans-Dodec-2-enoyl-[acp] + NADH + H+ (R04724, EC 1.3.1.9). Catalysed by enoyl-[acyl-carrier protein] reductase I: OH491_04945; enoyl-[acyl-carrier protein] reductase / trans-2-enoyl-CoA reductase (NAD+): OH491_00885. Alternatively: Dodecanoyl-[acyl-carrier protein] + NADP+ <=> trans-Dodec-2-enoyl-[acp] + NADPH + H+ (R04725, EC 1.3.1.10). Catalysed by enoyl-[acyl-carrier protein] reductase I: OH491_04945.
Step 21: Dodecanoyl-[acyl-carrier protein] + Malonyl-[acyl-carrier protein] => 3-Oxotetradecanoyl-[acp]. Dodecanoyl-[acyl-carrier protein] + Malonyl-[acyl-carrier protein] <=> 3-Oxotetradecanoyl-[acp] + CO2 + Acyl-carrier protein (R04726, EC 2.3.1.179, 2.3.1.41). Catalysed by 3-oxoacyl-[acyl-carrier-protein] synthase I: OH491_10020, OH491_12490, OH491_13250; 3-oxoacyl-[acyl-carrier-protein] synthase II: OH491_13410, OH491_25415.
Step 22: 3-Oxotetradecanoyl-[acp] <=> (3R)-3-Hydroxytetradecanoyl-[acyl-carrier protein]. (3R)-3-Hydroxytetradecanoyl-[acyl-carrier protein] + NADP+ <=> 3-Oxotetradecanoyl-[acp] + NADPH + H+ (R04566, EC 1.1.1.100). Catalysed by 3-oxoacyl-[acyl-carrier protein] reductase: OH491_03415, fabG, OH491_22270, OH491_23340, OH491_27310.
Step 23: (3R)-3-Hydroxytetradecanoyl-[acyl-carrier protein] <=> trans-Tetradec-2-enoyl-[acp]. (3R)-3-Hydroxytetradecanoyl-[acyl-carrier protein] <=> trans-Tetradec-2-enoyl-[acp] + H2O (R04568, EC 4.2.1.59). Catalysed by 3-hydroxyacyl-[acyl-carrier-protein] dehydratase: OH491_04950; UDP-3-O-[3-hydroxymyristoyl] N-acetylglucosamine deacetylase / 3-hydroxyacyl-[acyl-carrier-protein] dehydratase: OH491_27235.
Step 24: trans-Tetradec-2-enoyl-[acp] <=> Tetradecanoyl-[acp]. Tetradecanoyl-[acp] + NAD+ <=> trans-Tetradec-2-enoyl-[acp] + NADH + H+ (R04966, EC 1.3.1.9). Catalysed by enoyl-[acyl-carrier protein] reductase I: OH491_04945; enoyl-[acyl-carrier protein] reductase / trans-2-enoyl-CoA reductase (NAD+): OH491_00885. Alternatively: Tetradecanoyl-[acp] + NADP+ <=> trans-Tetradec-2-enoyl-[acp] + NADPH + H+ (R04967, EC 1.3.1.10). Catalysed by enoyl-[acyl-carrier protein] reductase I: OH491_04945.
Step 25: Tetradecanoyl-[acp] + Malonyl-[acyl-carrier protein] => 3-Oxohexadecanoyl-[acp]. Tetradecanoyl-[acp] + Malonyl-[acyl-carrier protein] <=> 3-Oxohexadecanoyl-[acp] + CO2 + Acyl-carrier protein (R04968, EC 2.3.1.179, 2.3.1.41). Catalysed by 3-oxoacyl-[acyl-carrier-protein] synthase I: OH491_10020, OH491_12490, OH491_13250; 3-oxoacyl-[acyl-carrier-protein] synthase II: OH491_13410, OH491_25415.
Step 26: 3-Oxohexadecanoyl-[acp] <=> (3R)-3-Hydroxypalmitoyl-[acyl-carrier protein]. (3R)-3-Hydroxypalmitoyl-[acyl-carrier protein] + NADP+ <=> 3-Oxohexadecanoyl-[acp] + NADPH + H+ (R04543, EC 1.1.1.100). Catalysed by 3-oxoacyl-[acyl-carrier protein] reductase: OH491_03415, fabG, OH491_22270, OH491_23340, OH491_27310.
Step 27: (3R)-3-Hydroxypalmitoyl-[acyl-carrier protein] <=> trans-Hexadec-2-enoyl-[acp]. (3R)-3-Hydroxypalmitoyl-[acyl-carrier protein] <=> trans-Hexadec-2-enoyl-[acp] + H2O (R04544, EC 4.2.1.59). Catalysed by 3-hydroxyacyl-[acyl-carrier-protein] dehydratase: OH491_04950; UDP-3-O-[3-hydroxymyristoyl] N-acetylglucosamine deacetylase / 3-hydroxyacyl-[acyl-carrier-protein] dehydratase: OH491_27235.
Step 28: trans-Hexadec-2-enoyl-[acp] <=> Hexadecanoyl-[acp]. Hexadecanoyl-[acp] + NAD+ <=> trans-Hexadec-2-enoyl-[acp] + NADH + H+ (R04969, EC 1.3.1.9). Catalysed by enoyl-[acyl-carrier protein] reductase I: OH491_04945; enoyl-[acyl-carrier protein] reductase / trans-2-enoyl-CoA reductase (NAD+): OH491_00885. Alternatively: Hexadecanoyl-[acp] + NADP+ <=> trans-Hexadec-2-enoyl-[acp] + NADPH + H+ (R04970, EC 1.3.1.10). Catalysed by enoyl-[acyl-carrier protein] reductase I: OH491_04945.

Reaction sequence 2 (genes listed for only part of it)
Step 1: Acetyl-CoA <=> Malonyl-CoA. ATP + Acetyl-CoA + HCO3- <=> ADP + Orthophosphate + Malonyl-CoA (R00742, EC 6.4.1.2). Catalysed by acetyl-CoA carboxylase, biotin carboxylase subunit: accC (OH491_20610); acetyl-CoA carboxylase carboxyl transferase subunit alpha: OH491_05030; acetyl-CoA carboxylase carboxyl transferase subunit beta: accD (OH491_00775); acetyl-CoA carboxylase biotin carboxyl carrier protein: accB (OH491_20605).
Step 2: Malonyl-CoA => Malonyl-[acyl-carrier protein]. Malonyl-CoA + Acyl-carrier protein <=> CoA + Malonyl-[acyl-carrier protein] (R01626, EC 2.3.1.39). Catalysed by [acyl-carrier-protein] S-malonyltransferase: fabD (OH491_12690).
Step 3: From the substrate of step 1: Acetyl-CoA => Acetyl-[acyl-carrier protein]. Reaction R01624. No gene is listed for this step.
Step 4: Acetyl-[acyl-carrier protein] + Malonyl-[acyl-carrier protein] => Acetoacetyl-[acp]. Reaction R04355 (OH491_10020, OH491_12490, OH491_13250, OH491_13410, OH491_25415), as in step 1 of reaction sequence 1.
Alternative to steps 3-4: Acetyl-CoA + Malonyl-[acyl-carrier protein] => Acetoacetyl-[acp]. Acetyl-CoA + Malonyl-[acyl-carrier protein] <=> Acetoacetyl-[acp] + CoA + CO2 (R10707, EC 2.3.1.180). Catalysed by 3-oxoacyl-[acyl-carrier-protein] synthase III: OH491_08065, OH491_09015.

Further reactions
Hexadecanoic acid => Palmitoyl-CoA. ATP + Hexadecanoic acid + CoA <=> AMP + Palmitoyl-CoA + Diphosphate (R01280, EC 6.2.1.3). Catalysed by long-chain-fatty-acid---CoA ligase: OH491_20935, OH491_25020.
Acyl-[acyl-carrier protein] + Malonyl-[acyl-carrier protein] => 3-Oxoacyl-[acyl-carrier protein]. Acyl-[acyl-carrier protein] + Malonyl-[acyl-carrier protein] <=> 3-Oxoacyl-[acyl-carrier protein] + CO2 + Acyl-carrier protein (R02768, EC 2.3.1.179, 2.3.1.41). Catalysed by 3-oxoacyl-[acyl-carrier-protein] synthase I: OH491_10020, OH491_12490, OH491_13250; 3-oxoacyl-[acyl-carrier-protein] synthase II: OH491_13410, OH491_25415.
3-Oxoacyl-[acyl-carrier protein] <=> (3R)-3-Hydroxyacyl-[acyl-carrier protein]. (3R)-3-Hydroxyacyl-[acyl-carrier protein] + NADP+ <=> 3-Oxoacyl-[acyl-carrier protein] + NADPH + H+ (R02767, EC 1.1.1.100). Catalysed by 3-oxoacyl-[acyl-carrier protein] reductase: OH491_03415, fabG, OH491_22270, OH491_23340, OH491_27310.
(3R)-3-Hydroxyacyl-[acyl-carrier protein] <=> trans-2,3-Dehydroacyl-[acyl-carrier protein]. (3R)-3-Hydroxyacyl-[acyl-carrier protein] <=> trans-2,3-Dehydroacyl-[acyl-carrier protein] + H2O (R10208, EC 4.2.1.59). Catalysed by 3-hydroxyacyl-[acyl-carrier-protein] dehydratase: OH491_04950; UDP-3-O-[3-hydroxymyristoyl] N-acetylglucosamine deacetylase / 3-hydroxyacyl-[acyl-carrier-protein] dehydratase: OH491_27235.
trans-2,3-Dehydroacyl-[acyl-carrier protein] <=> Acyl-[acyl-carrier protein]. Acyl-[acyl-carrier protein] + NAD+ <=> trans-2,3-Dehydroacyl-[acyl-carrier protein] + NADH + H+ (R01403, EC 1.3.1.9). Catalysed by enoyl-[acyl-carrier protein] reductase I: OH491_04945; enoyl-[acyl-carrier protein] reductase / trans-2-enoyl-CoA reductase (NAD+): OH491_00885.
trans-2,3-Dehydroacyl-[acyl-carrier protein] <=> Acyl-[acyl-carrier protein]. Acyl-[acyl-carrier protein] + NADP+ <=> trans-2,3-Dehydroacyl-[acyl-carrier protein] + NADPH + H+ (R01404, EC 1.3.1.10). Catalysed by enoyl-[acyl-carrier protein] reductase I: OH491_04945.
Hexadecanoyl-[acp] + Malonyl-[acyl-carrier protein] => 3-Oxostearoyl-[acp]. Hexadecanoyl-[acp] + Malonyl-[acyl-carrier protein] <=> 3-Oxostearoyl-[acp] + Acyl-carrier protein + CO2 (R07762, EC 2.3.1.179, 2.3.1.41). Catalysed by 3-oxoacyl-[acyl-carrier-protein] synthase I: OH491_10020, OH491_12490, OH491_13250; 3-oxoacyl-[acyl-carrier-protein] synthase II: OH491_13410, OH491_25415.
3-Oxostearoyl-[acp] <=> (3R)-3-Hydroxyoctadecanoyl-[acyl-carrier protein]. 3-Oxostearoyl-[acp] + NADPH + H+ <=> (3R)-3-Hydroxyoctadecanoyl-[acyl-carrier protein] + NADP+ (R07763, EC 1.1.1.100). Catalysed by 3-oxoacyl-[acyl-carrier protein] reductase: OH491_03415, fabG, OH491_22270, OH491_23340, OH491_27310.
(3R)-3-Hydroxyoctadecanoyl-[acyl-carrier protein] <=> (2E)-Octadecenoyl-[acp]. (3R)-3-Hydroxyoctadecanoyl-[acyl-carrier protein] <=> (2E)-Octadecenoyl-[acp] + H2O (R07764, EC 2.3.1.-, 4.2.1.-). Catalysed by 3-hydroxyacyl-[acyl-carrier-protein] dehydratase: OH491_04950.
(2E)-Octadecenoyl-[acp] <=> Octadecanoyl-[acyl-carrier protein]. (2E)-Octadecenoyl-[acp] + NADH + H+ <=> Octadecanoyl-[acyl-carrier protein] + NAD+ (R07765, EC 1.3.1.9). Catalysed by enoyl-[acyl-carrier protein] reductase I: OH491_04945.
Long-chain fatty acid => Long-chain acyl-CoA. ATP + Long-chain fatty acid + CoA <=> AMP + Diphosphate + Long-chain acyl-CoA (R00390, EC 6.2.1.3). Catalysed by long-chain-fatty-acid---CoA ligase: OH491_20935, OH491_25020.

Other genes on the map
OH491_13245: phosphopantetheine-binding protein [K02078]
acpP (OH491_13415): acyl carrier protein [K02078]
OH491_25410: acyl carrier protein [K02078]

The pathway described above: Fatty acid biosynthesis - Termitidicoccus mucosus
KEGG pathway tmv00061
Class: Metabolism > Lipid metabolism

Modules complete in this genome
beta-Oxidation, acyl-CoA synthesis (M00086)
Fatty acid biosynthesis, initiation (M00082)
Fatty acid biosynthesis, elongation (M00083)
